Protein homeostasis > ubiquitin-proteasome system > ubiquitin-fold protein conjugation > ubiquitin conjugation (ubiquitylation) > ubiquitin-ligase E3 activities > RBR-type E3 ligase activities > plant-specific E3 ubiquitin ligase (RSL/RFA)
Cenchrus purpureus, MapMan bin assignment (PLAZA 5.0)

Identifier: 19.2.2.1.4.4.4
Parent bin: Protein homeostasis > ubiquitin-proteasome system > ubiquitin-fold protein conjugation > ubiquitin conjugation (ubiquitylation) > ubiquitin-ligase E3 activities > RBR-type E3 ligase activities

Genes assigned to this bin (30):
GWHGAORA001961, GWHGAORA043163, GWHGAORA033153, GWHGAORA008041, GWHGAORA047714, GWHGAORA041811, GWHGAORA047647, GWHGAORA047715, GWHGAORA008107, GWHGAORA034490, GWHGAORA010852, GWHGAORA038781, GWHGAORA014733, GWHGAORA003838, GWHGAORA036570, GWHGAORA008108, GWHGAORA008109, GWHGAORA001973, GWHGAORA041820, GWHGAORA034449, GWHGAORA029878, GWHGAORA008042, GWHGAORA064444, GWHGAORA001962, GWHGAORA036571,
GWHGAORA001972, GWHGAORA008124, GWHGAORA017263, GWHGAORA047649, GWHGAORA047648
